# Protein biosynthesis > ribosome biogenesis > small ribosomal subunit (SSU) > SSU proteome > component RPS5

Organism: Sequoiadendron giganteum
Source: MapMan bin assignment (PLAZA 5.0)

Genes assigned to this bin (2):
- SEGI_31524
- SEGI_04708

Identifier: 17.1.3.1.6
Parent bin: Protein biosynthesis > ribosome biogenesis > small ribosomal subunit (SSU) > SSU proteome
